Thiamine diphosphate biosynthesis in Streptomyces bungoensis

Class: Cofactor biosynthesis. Proteins placed by automatic annotation (unreviewed entries).

Sub-pathway: 4-amino-2-methyl-5-diphosphomethylpyrimidine from 5-amino-1-(5-phospho-D-ribosyl)imidazole
Step 2 of 3: hydroxymethylpyrimidine kinase (EC 2.7.1.49); phosphooxymethylpyrimidine kinase (EC 2.7.4.7). Genes: AQJ66_23335 (A0A101SXQ5)
  4-amino-5-hydroxymethyl-2-methylpyrimidine + ATP = 4-amino-2-methyl-5-(phosphooxymethyl)pyrimidine + ADP + H(+) [RHEA:23096]
  4-amino-2-methyl-5-(phosphooxymethyl)pyrimidine + ATP = 4-amino-2-methyl-5-(diphosphooxymethyl)pyrimidine + ADP [RHEA:19893]

Sub-pathway: thiamine phosphate from 4-amino-2-methyl-5-diphosphomethylpyrimidine and 4-methyl-5-(2-phosphoethyl)-thiazole
Step 1 of 1: thiamine phosphate synthase (EC 2.5.1.3). Genes: thiE (AQJ66_11055, A0A117REM7)
  4-methyl-5-(2-phosphooxyethyl)-thiazole + 4-amino-2-methyl-5-(diphosphooxymethyl)pyrimidine + H(+) = thiamine phosphate + diphosphate [RHEA:22328]
  2-(2-carboxy-4-methylthiazol-5-yl)ethyl phosphate + 4-amino-2-methyl-5-(diphosphooxymethyl)pyrimidine + 2 H(+) = thiamine phosphate + CO2 + diphosphate [RHEA:47848]
  2-[(2R,5Z)-2-carboxy-4-methylthiazol-5(2H)-ylidene]ethyl phosphate + 4-amino-2-methyl-5-(diphosphooxymethyl)pyrimidine + 2 H(+) = thiamine phosphate + CO2 + diphosphate [RHEA:47844]

Sub-pathway: thiamine diphosphate from thiamine phosphate
Step 1 of 1: thiamine-phosphate kinase (EC 2.7.4.16). Genes: thiL (AQJ66_23330, A0A117RBS6)
  thiamine phosphate + ATP = thiamine diphosphate + ADP [RHEA:15913]

Not placed at a step:
Member: glycine oxidase (EC 1.4.3.19). Genes: AQJ66_11075 (A0A101T6H5)
  glycine + O2 + H2O = glyoxylate + H2O2 + NH4(+) [RHEA:11532]
Member: phosphomethylpyrimidine synthase (EC 4.1.99.17). Genes: thiC (AQJ66_16945, A0A101T116)
  5-amino-1-(5-phospho-beta-D-ribosyl)imidazole + S-adenosyl-L-methionine = 4-amino-2-methyl-5-(phosphooxymethyl)pyrimidine + CO + 5'-deoxyadenosine + formate + L-methionine + 3 H(+) [RHEA:24840]
Member: thiazole synthase (EC 2.8.1.10). Genes: thiG (AQJ66_11085, A0A101T634)
  [ThiS sulfur-carrier protein]-C-terminal-Gly-aminoethanethioate + 2-iminoacetate + 1-deoxy-D-xylulose 5-phosphate = [ThiS sulfur-carrier protein]-C-terminal Gly-Gly + 2-[(2R,5Z)-2-carboxy-4-methylthiazol-5(2H)-ylidene]ethyl phosphate + 2 H2O + H(+) [RHEA:26297]
